Tricarboxylic acid cycle in Mycoplana dimorpha

Class: Carbohydrate metabolism. Proteins placed by automatic annotation (unreviewed entries).

Sub-pathway: isocitrate from oxaloacetate
Step 1 of 2: citrate synthase (unknown stereospecificity) (EC 2.3.3.16); citrate (Si)-synthase (EC 2.3.3.1). Genes: C7449_104147 (A0A2T5B839)
  oxaloacetate + acetyl-CoA + H2O = citrate + CoA + H(+) [RHEA:16845]
Step 2 of 2: aconitate hydratase (EC 4.2.1.3); 2-methylisocitrate dehydratase (EC 4.2.1.99). Genes: C7449_103307 (A0A2T5BBH9)
  citrate = D-threo-isocitrate [RHEA:10336]
  (2S,3R)-3-hydroxybutane-1,2,3-tricarboxylate = 2-methyl-cis-aconitate + H2O [RHEA:17941]

Sub-pathway: succinate from succinyl-CoA (ligase route)
Step 1 of 1: succinate--CoA ligase (ADP-forming) (EC 6.2.1.5); succinate--CoA ligase (GDP-forming) (EC 6.2.1.4). Genes: sucD (C7449_106248, A0A2T5B3L8), sucD (C7449_103444, A0A2T5BBS0)
  succinate + ATP + CoA = succinyl-CoA + ADP + phosphate [RHEA:17661]
  GTP + succinate + CoA = succinyl-CoA + GDP + phosphate [RHEA:22120]
Step 1 of 1: succinate--CoA ligase (ADP-forming) (EC 6.2.1.5); succinate--CoA ligase (GDP-forming) (EC 6.2.1.4); malate--CoA ligase (EC 6.2.1.9). Genes: sucC (C7449_106249, A0A2T5B3K7), sucC (C7449_103443, A0A2T5BBS5)
  succinate + ATP + CoA = succinyl-CoA + ADP + phosphate [RHEA:17661]
  GTP + succinate + CoA = succinyl-CoA + GDP + phosphate [RHEA:22120]
  (S)-malate + ATP + CoA = (S)-malyl-CoA + ADP + phosphate [RHEA:26193]

Sub-pathway: fumarate from succinate (eukaryal route)
Step 1 of 1: succinate dehydrogenase (EC 1.3.5.1). Genes: C7449_103439 (A0A2T5BBR7), C7449_103438 (A0A2T5BBR9)
  a quinone + succinate = fumarate + a quinol [RHEA:40523]

Sub-pathway: (S)-malate from fumarate
Step 1 of 1: fumarate hydratase (EC 4.2.1.2). Genes: fumC (C7449_104248, A0A2T5B861)
  (S)-malate = fumarate + H2O [RHEA:12460]

Not placed at a step:
Other members. Genes: C7449_103437 (A0A2T5BBQ3)
